# LOC106303527 targets

Organism: Brassica oleracea
Source: PlantRegMap
Method: promoter motif matches that lie in conserved elements or pass the FunTFBS conservation filter

Targets with a functional binding site (FunTFBS) (48):
LOC106307952 LOC106336514 LOC106329032 LOC106310465 LOC106293031 LOC106310005 LOC106309845 LOC106303809 LOC106294982 LOC106327415 LOC106315557 LOC106313983 LOC106334566 LOC106312809 LOC106313745 LOC106335673 LOC106326768 LOC106300269 LOC106298985 LOC106296636 LOC106339381 LOC106326338 LOC106343976 LOC106328687 LOC106311887
LOC106319255 LOC106343665 LOC106325981 LOC106334784 LOC106323912 LOC106326767 LOC106343746 LOC106317715 LOC106304751 LOC106294327 LOC106309026 LOC106327714 LOC106314547 LOC106297148 LOC106342620 LOC106298158 LOC106297149 LOC106292620 LOC106318811 LOC106333520 LOC106328380 LOC106335798 LOC106315992

Targets with a motif in a conserved element (235):
LOC106292339, LOC106292369, LOC106292492, LOC106292873, LOC106292894, LOC106293470, LOC106293492, LOC106293522, LOC106293577, LOC106293729, LOC106293806, LOC106293963, LOC106294048, LOC106294098, LOC106294307, LOC106294334, LOC106294581, LOC106294644, LOC106294647, LOC106294657, LOC106294815, LOC106295055, LOC106295244, LOC106295245, LOC106295773,
LOC106296826, LOC106297014, LOC106297640, LOC106297686, LOC106298505, LOC106298708, LOC106298730, LOC106299162, LOC106299184, LOC106299811, LOC106300216, LOC106300217, LOC106300223, LOC106300239, LOC106300241, LOC106300248, LOC106300460, LOC106300523, LOC106300529, LOC106300609, LOC106300932, LOC106301131, LOC106301235, LOC106301539, LOC106301985,
LOC106302077, LOC106302219, LOC106302392, LOC106303261, LOC106303370, LOC106303694, LOC106303755, LOC106303953, LOC106304077, LOC106304189, LOC106304257, LOC106304648, LOC106305130, LOC106305212, LOC106305237, LOC106305330, LOC106305363, LOC106305707, LOC106305714, LOC106305717, LOC106305750, LOC106305856, LOC106306121, LOC106306170, LOC106306326,
LOC106306427, LOC106306804, LOC106306815, LOC106307212, LOC106307290, LOC106307653, LOC106307762, LOC106307763, LOC106308015, LOC106308110, LOC106308157, LOC106308423, LOC106308481, LOC106309436, LOC106309579, LOC106309894, LOC106309911, LOC106310237, LOC106310698, LOC106311423, LOC106311509, LOC106311532, LOC106311843, LOC106311955, LOC106311982,
LOC106312109, LOC106312191, LOC106312417, LOC106312436, LOC106312722, LOC106312743, LOC106312969, LOC106314872, LOC106315531, LOC106315768, LOC106315918, LOC106316166, LOC106316315, LOC106316951, LOC106316990, LOC106317000, LOC106317287, LOC106317350, LOC106317542, LOC106317832, LOC106317944, LOC106317990, LOC106318677, LOC106318780, LOC106318789,
LOC106318833, LOC106318924, LOC106318931, LOC106318976, LOC106319001, LOC106319161, LOC106319515, LOC106319650, LOC106320154, LOC106320417, LOC106320858, LOC106320980, LOC106321023, LOC106322958, LOC106323259, LOC106323479, LOC106324136, LOC106324173, LOC106324198, LOC106324635, LOC106324640, LOC106324653, LOC106324752, LOC106324855, LOC106324921,
LOC106325157, LOC106325249, LOC106325670, LOC106326145, LOC106326332, LOC106327106, LOC106327185, LOC106327382, LOC106327526, LOC106327673, LOC106327762, LOC106327980, LOC106328265, LOC106328554, LOC106328719, LOC106328850, LOC106328944, LOC106329482, LOC106329516, LOC106329683, LOC106329722, LOC106329921, LOC106330455, LOC106331208, LOC106331319,
LOC106331329, LOC106331373, LOC106331379, LOC106331829, LOC106332109, LOC106332315, LOC106332487, LOC106332504, LOC106332590, LOC106332915, LOC106333204, LOC106333547, LOC106333659, LOC106333675, LOC106333710, LOC106333822, LOC106334101, LOC106334147, LOC106334607, LOC106334627, LOC106335248, LOC106335373, LOC106335397, LOC106335952, LOC106335989,
LOC106336016, LOC106336048, LOC106336251, LOC106336724, LOC106336776, LOC106336867, LOC106337701, LOC106337729, LOC106338366, LOC106338746, LOC106339281, LOC106339709, LOC106340497, LOC106340839, LOC106340841, LOC106340864, LOC106341245, LOC106341884, LOC106342132, LOC106342159, LOC106342184, LOC106342428, LOC106342499, LOC106342848, LOC106342974,
LOC106343028, LOC106343537, LOC106343589, LOC106343641, LOC106343786, LOC106343945, LOC106344022, LOC106344492, TRNAN-GUU, TRNAV-AAC

Product: dehydration-responsive element-binding protein 1C-like
